A KEGG organism pathway
Organism: Nisaea acidiphila (Prokaryotes > Bacteria > Alphaproteobacteria > Nisaea)
Projected from a reference pathway through KEGG orthologs, so not all of it need apply to this organism.

Reaction sequence 1 (genes listed for only part of it):
1) Phenylacetic acid => Phenylacetyl-CoA. ATP + Phenylacetic acid + CoA <=> AMP + Diphosphate + Phenylacetyl-CoA (R02539, EC 6.2.1.30). Catalysed by phenylacetate-CoA ligase: paaF (NUH88_21170).
2) Phenylacetyl-CoA => 2-(1,2-Epoxy-1,2-dihydrophenyl)acetyl-CoA. Phenylacetyl-CoA + Oxygen + NADPH + H+ <=> 2-(1,2-Epoxy-1,2-dihydrophenyl)acetyl-CoA + H2O + NADP+ (R09838, EC 1.14.13.149). Catalysed by ring-1,2-phenylacetyl-CoA epoxidase subunit PaaA: paaA (NUH88_01135); ring-1,2-phenylacetyl-CoA epoxidase subunit PaaB: paaB (NUH88_01130); ring-1,2-phenylacetyl-CoA epoxidase subunit PaaC: paaC (NUH88_01125); ring-1,2-phenylacetyl-CoA epoxidase subunit PaaD: paaJ (NUH88_01120); ring-1,2-phenylacetyl-CoA epoxidase subunit PaaE: paaK (NUH88_01115).
3) 2-(1,2-Epoxy-1,2-dihydrophenyl)acetyl-CoA <=> 2-Oxepin-2(3H)-ylideneacetyl-CoA (R09837, EC 5.3.3.18). Catalysed by 2-(1,2-epoxy-1,2-dihydrophenyl)acetyl-CoA isomerase: NUH88_16940, paaG (NUH88_21680).
4) 2-Oxepin-2(3H)-ylideneacetyl-CoA => 3-Oxo-5,6-dehydrosuberyl-CoA semialdehyde. Reaction R09836. No gene is listed for this step.
5) 3-Oxo-5,6-dehydrosuberyl-CoA semialdehyde => 3-Oxo-5,6-dehydrosuberyl-CoA. Reaction R09820. No gene is listed for this step.
6) 3-Oxo-5,6-dehydrosuberyl-CoA => 5-Carboxy-2-pentenoyl-CoA. 3-Oxo-5,6-dehydrosuberyl-CoA + CoA <=> 5-Carboxy-2-pentenoyl-CoA + Acetyl-CoA (R09839, EC 2.3.1.223). Catalysed by 2-(1,2-epoxy-1,2-dihydrophenyl)acetyl-CoA isomerase: NUH88_16940, paaG.
7) 5-Carboxy-2-pentenoyl-CoA => (3S)-3-Hydroxyadipyl-CoA. 5-Carboxy-2-pentenoyl-CoA + H2O <=> (3S)-3-Hydroxyadipyl-CoA (R06942, EC 4.2.1.17). Catalysed by enoyl-CoA hydratase: NUH88_02630, NUH88_10390.
8) (3S)-3-Hydroxyadipyl-CoA => 3-Oxoadipyl-CoA. (3S)-3-Hydroxyadipyl-CoA + NAD+ <=> 3-Oxoadipyl-CoA + NADH + H+ (R06941, EC 1.1.1.157). Catalysed by 3-hydroxybutyryl-CoA dehydrogenase: NUH88_02620, NUH88_09925, NUH88_12160.
9) 3-Oxoadipyl-CoA => Succinyl-CoA. Reaction R00829. No gene is listed for this step.

Further reactions:
- trans-Cinnamate => cis-3-(3-Carboxyethenyl)-3,5-cyclohexadiene-1,2-diol. trans-Cinnamate + Oxygen + NADH + H+ <=> cis-3-(3-Carboxyethenyl)-3,5-cyclohexadiene-1,2-diol + NAD+ (R06783, EC 1.14.12.19). Catalysed by 3-phenylpropionate/trans-cinnamate dioxygenase ferredoxin reductase component: NUH88_02725.
- trans-3-Hydroxycinnamate => trans-2,3-Dihydroxycinnamate. trans-3-Hydroxycinnamate + Oxygen + NADH + H+ <=> trans-2,3-Dihydroxycinnamate + H2O + NAD+ (R06787, EC 1.14.13.127). Catalysed by 3-(3-hydroxy-phenyl)propionate hydroxylase: NUH88_05670.
- 3-(3-Hydroxyphenyl)propanoic acid => 3-(2,3-Dihydroxyphenyl)propanoate. 3-(3-Hydroxyphenyl)propanoic acid + Oxygen + NADH + H+ <=> 3-(2,3-Dihydroxyphenyl)propanoate + H2O + NAD+ (R06786, EC 1.14.13.127). Catalysed by 3-(3-hydroxy-phenyl)propionate hydroxylase: NUH88_05670.
- Phenylpropanoate => cis-3-(Carboxy-ethyl)-3,5-cyclo-hexadiene-1,2-diol. Phenylpropanoate + Oxygen + NADH + H+ <=> cis-3-(Carboxy-ethyl)-3,5-cyclo-hexadiene-1,2-diol + NAD+ (R06782, EC 1.14.12.19). Catalysed by 3-phenylpropionate/trans-cinnamate dioxygenase ferredoxin reductase component: NUH88_02725.
- Phenylacetyl-CoA => Phenylacetic acid. Phenylacetyl-CoA + H2O <=> Phenylacetic acid + CoA (R09840, EC 3.1.2.-). Catalysed by acyl-CoA thioesterase: paaI (NUH88_01140).
- Phenyllactate <=> Phenylpyruvate. Phenyllactate + NAD+ <=> Phenylpyruvate + NADH + H+ (R01370, EC 1.1.1.237). Catalysed by hydroxycarboxylate dehydrogenase B: NUH88_01885, NUH88_11400.
- Phenylpyruvate <=> L-Phenylalanine. L-Phenylalanine + 2-Oxoglutarate <=> Phenylpyruvate + L-Glutamate (R00694, EC 2.6.1.1, 2.6.1.9). Catalysed by aspartate aminotransferase: NUH88_08020; histidinol-phosphate aminotransferase: NUH88_12105.
- D-Phenylalanine => Phenylpyruvate. D-Phenylalanine + H2O + Quinone <=> Phenylpyruvate + Ammonia + Hydroquinone (R01374, EC 1.4.5.1). Catalysed by D-amino-acid dehydrogenase: NUH88_15755.
- Phenylpyruvate => 2-Hydroxyphenylacetate. Phenylpyruvate + Oxygen <=> 2-Hydroxyphenylacetate + CO2 (R01372, EC 1.13.11.27). Catalysed by 4-hydroxyphenylpyruvate dioxygenase: hppD (NUH88_17430).
- D-Phenylalanine <=> Phenylpyruvate. D-Phenylalanine + 2-Oxoglutarate <=> Phenylpyruvate + D-Glutamate (R01582, EC 2.6.1.21). Catalysed by D-alanine transaminase: NUH88_07905.
- 2-Phenylacetamide => Phenylacetic acid. 2-Phenylacetamide + H2O <=> Phenylacetic acid + Ammonia (R02540, EC 3.5.1.4). Catalysed by amidase: NUH88_09410, NUH88_18425.
- L-Phenylalanine => 2-Phenylacetamide. L-Phenylalanine + Oxygen <=> 2-Phenylacetamide + CO2 (R00698, EC 1.11.1.21). Catalysed by catalase-peroxidase: katG (NUH88_04075).
- L-Phenylalanine => Phenethylamine. L-Phenylalanine <=> Phenethylamine + CO2 (R00699, EC 4.1.1.28). Catalysed by aromatic-L-amino-acid/L-tryptophan decarboxylase: NUH88_06745.
- Phenyllactate <=> Phenylpyruvate. Phenyllactate + NADP+ <=> Phenylpyruvate + NADPH + H+ (R01371, EC 1.1.1.237). Catalysed by hydroxycarboxylate dehydrogenase B: NUH88_01885, NUH88_11400.

The pathway described above: Phenylalanine metabolism - Nisaea acidiphila
KEGG pathway naci00360
Class: Metabolism > Amino acid metabolism
